Iron-sulfur cluster biosynthesis in Buchnera aphidicola (Thelaxes californica)

Class: Cofactor biosynthesis. Proteins placed by automatic annotation (unreviewed entries).

Member: cysteine desulfurase (EC 2.8.1.7). Genes: iscS (D9V80_02415, A0A4D6YK16)
  (sulfur carrier)-H + L-cysteine = (sulfur carrier)-SH + L-alanine [RHEA:43892]
